A KEGG organism pathway
Organism: Pseudomonas umsongensis (Prokaryotes > Bacteria > other Gammaproteobacteria > Pseudomonas)
Genes are placed on KEGG's reference pathway by orthology. The organism may not use every step.

[Reaction sequence 1 (genes listed for only part of it)]
(1) Phenylacetic acid => Phenylacetyl-CoA. ATP + Phenylacetic acid + CoA <=> AMP + Diphosphate + Phenylacetyl-CoA (R02539, EC 6.2.1.30). Catalysed by phenylacetate-CoA ligase: paaF (HGP31_21930).
(2) Phenylacetyl-CoA => 2-(1,2-Epoxy-1,2-dihydrophenyl)acetyl-CoA. Phenylacetyl-CoA + Oxygen + NADPH + H+ <=> 2-(1,2-Epoxy-1,2-dihydrophenyl)acetyl-CoA + H2O + NADP+ (R09838, EC 1.14.13.149). Catalysed by ring-1,2-phenylacetyl-CoA epoxidase subunit PaaA: paaA (HGP31_21940); ring-1,2-phenylacetyl-CoA epoxidase subunit PaaB: paaB (HGP31_21945); ring-1,2-phenylacetyl-CoA epoxidase subunit PaaC: paaC (HGP31_21950); ring-1,2-phenylacetyl-CoA epoxidase subunit PaaD: paaJ (HGP31_21955); ring-1,2-phenylacetyl-CoA epoxidase subunit PaaE: paaK (HGP31_21960).
(3) 2-(1,2-Epoxy-1,2-dihydrophenyl)acetyl-CoA <=> 2-Oxepin-2(3H)-ylideneacetyl-CoA (R09837, EC 5.3.3.18). Catalysed by 2-(1,2-epoxy-1,2-dihydrophenyl)acetyl-CoA isomerase: HGP31_15890, HGP31_21910.
(4) 2-Oxepin-2(3H)-ylideneacetyl-CoA => 3-Oxo-5,6-dehydrosuberyl-CoA semialdehyde. 2-Oxepin-2(3H)-ylideneacetyl-CoA + H2O <=> 3-Oxo-5,6-dehydrosuberyl-CoA semialdehyde (R09836, EC 3.3.2.12). Catalysed by oxepin-CoA hydrolase / 3-oxo-5,6-dehydrosuberyl-CoA semialdehyde dehydrogenase: paaZ (HGP31_21975).
(5) 3-Oxo-5,6-dehydrosuberyl-CoA semialdehyde => 3-Oxo-5,6-dehydrosuberyl-CoA. 3-Oxo-5,6-dehydrosuberyl-CoA semialdehyde + NADP+ + H2O <=> 3-Oxo-5,6-dehydrosuberyl-CoA + NADPH + H+ (R09820, EC 1.2.1.91). Catalysed by oxepin-CoA hydrolase / 3-oxo-5,6-dehydrosuberyl-CoA semialdehyde dehydrogenase: paaZ.
(6) 3-Oxo-5,6-dehydrosuberyl-CoA => 5-Carboxy-2-pentenoyl-CoA. 3-Oxo-5,6-dehydrosuberyl-CoA + CoA <=> 5-Carboxy-2-pentenoyl-CoA + Acetyl-CoA (R09839, EC 2.3.1.223). Catalysed by 2-(1,2-epoxy-1,2-dihydrophenyl)acetyl-CoA isomerase: HGP31_15890, HGP31_21910.
(7) 5-Carboxy-2-pentenoyl-CoA => (3S)-3-Hydroxyadipyl-CoA. 5-Carboxy-2-pentenoyl-CoA + H2O <=> (3S)-3-Hydroxyadipyl-CoA (R06942, EC 4.2.1.17). Catalysed by enoyl-CoA hydratase: HGP31_21905, HGP31_16025, HGP31_20945.
(8) (3S)-3-Hydroxyadipyl-CoA => 3-Oxoadipyl-CoA. (3S)-3-Hydroxyadipyl-CoA + NAD+ <=> 3-Oxoadipyl-CoA + NADH + H+ (R06941, EC 1.1.1.157). Catalysed by 3-hydroxybutyryl-CoA dehydrogenase: HGP31_10750, HGP31_12225, HGP31_18930, paaC (HGP31_21915).
(9) 3-Oxoadipyl-CoA => Succinyl-CoA. Reaction R00829. No gene is listed for this step.

[Further reactions]
  trans-Cinnamate => cis-3-(3-Carboxyethenyl)-3,5-cyclohexadiene-1,2-diol. trans-Cinnamate + Oxygen + NADH + H+ <=> cis-3-(3-Carboxyethenyl)-3,5-cyclohexadiene-1,2-diol + NAD+ (R06783, EC 1.14.12.19). Catalysed by 3-phenylpropionate/trans-cinnamate dioxygenase ferredoxin reductase component: HGP31_19035.
  2-Hydroxy-2,4-pentadienoate => 4-Hydroxy-2-oxopentanoate. 2-Hydroxy-2,4-pentadienoate + H2O <=> 4-Hydroxy-2-oxopentanoate (R02601, EC 4.2.1.80). Catalysed by 2-keto-4-pentenoate hydratase: HGP31_11975.
  Phenylpropanoate => cis-3-(Carboxy-ethyl)-3,5-cyclo-hexadiene-1,2-diol. Phenylpropanoate + Oxygen + NADH + H+ <=> cis-3-(Carboxy-ethyl)-3,5-cyclo-hexadiene-1,2-diol + NAD+ (R06782, EC 1.14.12.19). Catalysed by 3-phenylpropionate/trans-cinnamate dioxygenase ferredoxin reductase component: HGP31_19035.
  Phenylacetyl-CoA => Phenylacetic acid. Phenylacetyl-CoA + H2O <=> Phenylacetic acid + CoA (R09840, EC 3.1.2.-). Catalysed by acyl-CoA thioesterase: paaI (HGP31_21920).
  Phenylpyruvate <=> L-Phenylalanine. L-Phenylalanine + 2-Oxoglutarate <=> Phenylpyruvate + L-Glutamate (R00694, EC 2.6.1.1, 2.6.1.57, 2.6.1.9). Catalysed by aspartate aminotransferase: HGP31_08105; histidinol-phosphate aminotransferase: HGP31_04545, HGP31_08900; aromatic-amino-acid transaminase: HGP31_21735.
  D-Phenylalanine => Phenylpyruvate. D-Phenylalanine + H2O + Quinone <=> Phenylpyruvate + Ammonia + Hydroquinone (R01374, EC 1.4.5.1). Catalysed by D-amino-acid dehydrogenase: HGP31_29220, HGP31_00035.
  Phenylpyruvate => 2-Hydroxyphenylacetate. Phenylpyruvate + Oxygen <=> 2-Hydroxyphenylacetate + CO2 (R01372, EC 1.13.11.27). Catalysed by 4-hydroxyphenylpyruvate dioxygenase: hppD (HGP31_16630).
  Phenylacetaldehyde <=> Phenylacetic acid. Phenylacetaldehyde + NAD+ + H2O <=> Phenylacetic acid + NADH + H+ (R02536, EC 1.2.1.39). Catalysed by phenylacetaldehyde dehydrogenase: HGP31_10710, HGP31_18225, HGP31_20005, HGP31_22225.
  2-Phenylacetamide => Phenylacetic acid. 2-Phenylacetamide + H2O <=> Phenylacetic acid + Ammonia (R02540, EC 3.5.1.4). Catalysed by amidase: HGP31_07000, HGP31_13160, HGP31_18330, HGP31_20990.
  L-Phenylalanine => N-Acetyl-L-phenylalanine. Acetyl-CoA + L-Phenylalanine <=> CoA + N-Acetyl-L-phenylalanine (R00693, EC 2.3.1.53). Catalysed by L-phenylalanine/L-methionine N-acetyltransferase: HGP31_14635.
  L-Phenylalanine => 2-Phenylacetamide. L-Phenylalanine + Oxygen <=> 2-Phenylacetamide + CO2 (R00698, EC 1.11.1.21). Catalysed by catalase-peroxidase: katG (HGP31_18160).
  Phenethylamine <=> Phenylacetaldehyde. Phenethylamine + Oxygen + H2O <=> Phenylacetaldehyde + Ammonia + Hydrogen peroxide (R02613, EC 1.4.3.21, 1.4.3.4). Catalysed by monoamine oxidase: HGP31_29195; primary-amine oxidase: HGP31_15280, tynA (HGP31_21885).
  L-Phenylalanine => L-Tyrosine. Tetrahydrobiopterin + L-Phenylalanine + Oxygen <=> Dihydrobiopterin + L-Tyrosine + H2O (R01795, EC 1.14.16.1). Catalysed by phenylalanine-4-hydroxylase: HGP31_08115.

[Compounds on the reference map, across all species]
Pyruvate; Acetyl-CoA; Succinate; L-Phenylalanine; L-Tyrosine; Acetaldehyde; Succinyl-CoA; Fumarate; Phenylpyruvate; trans-Cinnamate; Benzoyl-CoA; Phenylacetyl-CoA; 2-Hydroxy-2,4-pentadienoate; Phenylacetaldehyde; 4-Hydroxyphenylacetate; 3-(2-Hydroxyphenyl)propanoate; trans-2-Hydroxycinnamate; alpha-Oxo-benzeneacetic acid; 3-Oxoadipyl-CoA; D-Phenylalanine; 2-Phenylacetamide; 2-Hydroxy-3-phenylpropenoate; N-Acetyl-L-phenylalanine; 4-Hydroxy-2-oxopentanoate; 3-(2,3-Dihydroxyphenyl)propanoate; Phenylacetylglutamine; 2-Hydroxy-6-oxonona-2,4-diene-1,9-dioate; Phenethylamine; 3-Hydroxyphenylacetate; Phenylacetylglycine; Phenyllactate; Phenylpropanoate; 2-Hydroxyphenylacetate; Phenylethyl alcohol; 2,6-Dihydroxyphenylacetate; Phenylacetic acid; 3-(3-Hydroxyphenyl)propanoic acid; cis-3-(Carboxy-ethyl)-3,5-cyclo-hexadiene-1,2-diol; trans-3-Hydroxycinnamate; cis-3-(3-Carboxyethenyl)-3,5-cyclohexadiene-1,2-diol; trans-2,3-Dihydroxycinnamate; 2-Hydroxy-6-ketononatrienedioate; 5-Carboxy-2-pentenoyl-CoA; (3S)-3-Hydroxyadipyl-CoA; Phenylglyoxylyl-CoA; 3-Oxo-5,6-dehydrosuberyl-CoA; 3-Oxo-5,6-dehydrosuberyl-CoA semialdehyde; 2-Oxepin-2(3H)-ylideneacetyl-CoA; 2-(1,2-Epoxy-1,2-dihydrophenyl)acetyl-CoA

The pathway described above: Phenylalanine metabolism - Pseudomonas umsongensis
KEGG pathway pum00360
Class: Metabolism > Amino acid metabolism

[Related pathways]
  Glycolysis / Gluconeogenesis; Citrate cycle (TCA cycle); Tyrosine metabolism; Benzoate degradation; Phenylalanine, tyrosine and tryptophan biosynthesis; Styrene degradation
